Cyanoamino acid metabolism - Chloroflexus aurantiacus
KEGG pathway cau00460
Organism: Chloroflexus aurantiacus (Prokaryotes > Bacteria > Chloroflexota > Chloroflexus)
The steps and any description are KEGG's general ones. This genome's genes are matched to them by orthology.
Class: Metabolism > Metabolism of other amino acids

## Reactions
L-Asparagine => L-Aspartate. L-Asparagine + H2O <=> L-Aspartate + Ammonia (R00485, EC 3.5.1.1). Catalysed by L-asparaginase: Caur_3645; L-asparaginase / beta-aspartyl-peptidase: Caur_3511.
3-Cyano-L-alanine => gamma-Glutamyl-beta-cyanoalanine. 3-Cyano-L-alanine + L-Glutamate <=> gamma-Glutamyl-beta-cyanoalanine + H2O (R03970, EC 2.3.2.2). Catalysed by gamma-glutamyltranspeptidase / glutathione hydrolase: Caur_2045.
3-Aminopropiononitrile => gamma-Glutamyl-beta-aminopropiononitrile. 3-Aminopropiononitrile + L-Glutamate <=> gamma-Glutamyl-beta-aminopropiononitrile + H2O (R03971, EC 2.3.2.2). Catalysed by gamma-glutamyltranspeptidase / glutathione hydrolase: Caur_2045.
Dhurrin => (S)-4-Hydroxymandelonitrile. Dhurrin + H2O <=> (S)-4-Hydroxymandelonitrile + beta-D-Glucose (R10035, EC 3.2.1.21). Catalysed by beta-glucosidase: Caur_0379, Caur_1073, Caur_1075, Caur_3869; beta-glucosidase: Caur_0360, Caur_1548.
Glycine <=> L-Serine. 5,10-Methylenetetrahydrofolate + Glycine + H2O <=> Tetrahydrofolate + L-Serine (R00945, EC 2.1.2.1). Catalysed by glycine hydroxymethyltransferase: Caur_2543.
Prunasin => Mandelonitrile. Prunasin + H2O <=> Mandelonitrile + D-Glucose (R02558, EC 3.2.1.21). Catalysed by beta-glucosidase: Caur_0379, Caur_1073, Caur_1075, Caur_3869; beta-glucosidase: Caur_0360, Caur_1548.
Amygdalin => Prunasin. Prunasin + D-Glucose <=> Amygdalin + H2O (R02985, EC 3.2.1.21). Catalysed by beta-glucosidase: Caur_0379, Caur_1073, Caur_1075, Caur_3869; beta-glucosidase: Caur_0360, Caur_1548.
Lotaustralin => (2R)-2-Hydroxy-2-methylbutanenitrile. Lotaustralin + H2O <=> (2R)-2-Hydroxy-2-methylbutanenitrile + beta-D-Glucose (R10039, EC 3.2.1.21). Catalysed by beta-glucosidase: Caur_0379, Caur_1073, Caur_1075, Caur_3869; beta-glucosidase: Caur_0360, Caur_1548.
Linamarin => Acetone cyanohydrin. Linamarin + H2O <=> Acetone cyanohydrin + beta-D-Glucose (R10040, EC 3.2.1.21). Catalysed by beta-glucosidase: Caur_0379, Caur_1073, Caur_1075, Caur_3869; beta-glucosidase: Caur_0360, Caur_1548.
